Alginate biosynthesis in Streptomyces pluripotens

Class: Glycan biosynthesis. Proteins placed by automatic annotation (unreviewed entries).

Other members. Genes: LK07_27005 (A0A221P462)
